EMBL GEMs Tranquillimonas alkanivorans DSM 19547: Glyoxylate and dicarboxylate metabolism
Organism: Tranquillimonas alkanivorans DSM 19547
3 reactions and 7 genes.
The model file names no subsystems; reactions are grouped by the subsystem or pathway that their identifiers have in BiGG, VMH, KEGG or MetaCyc, so a group may be only a fragment of its pathway.

1. Glycolate oxidase, EC 1.1.3.15
   Glycolate + O2 -> Glyoxylate + Hydrogen peroxide  (cytosol)
   Genes: WP_093423909.1 or (WP_093418462.1 and WP_093418464.1 and WP_093418681.1)

2. Glyoxylate oxidase
   Glyoxylate + H2O + NAD+ -> 2 H+ + NADH + Oxalate  (cytosol)
   Genes: WP_093423427.1 or WP_093425086.1

3. Glycine oxidase, EC 1.4.3.19, 1.4.3.3
   Glycine + H2O + O2 -> Glyoxylate + Hydrogen peroxide + Ammonium  (cytosol)
   Genes: WP_093420367.1